# DNA damage response > base excision repair (BER) > apurinic/apyrimidinic (AP) endonuclease activities > AP-endonuclease (APE2)

Organism: Gossypium hirsutum
Source: MapMan bin assignment (PLAZA 5.0)

Genes assigned to this bin (2):
- Gohir.D11G182500
- Gohir.A11G175000

Identifier: 14.5.10.2
Parent bin: DNA damage response > base excision repair (BER) > apurinic/apyrimidinic (AP) endonuclease activities
